glycolysis IV (plant cytosol)

Organism: Citrullus lanatus subsp. vulgaris cv. Charleston Gray
Source: WatermelonCyc enzyme list, placed on PMN pathways by enzyme name (computationally predicted pathway/genome database)

Identifier: PWY-1042
Synonyms: glycolysis 4
Pathway class: Glycolysis
Part of: superpathway of cytosolic glycolysis (plants), pyruvate dehydrogenase and TCA cycle
Linked pathways: β-D-fructofuranose 6-phosphate -> sucrose degradation III (sucrose invertase)
Evidence in the reference record: computational

Summary (from the reference record of this pathway):
General Background Glycolysis, which was first studied as a pathway for the utilization of glucose, is one of the components of central metabolism, the other two being the pentose phosphate pathway and the TCA cycle II (plants and fungi). As such, its functioning is essential under all conditions of growth because it produces six (β-D-glucose 6-phosphate, β-D-fructofuranose 6-phosphate, glycerone phosphate, 3-phospho-D-glycerate, phosphoenolpyruvate, and pyruvate) of the 13 precursor metabolites that are the starting materials for the biosynthesis of building blocks for macromolecules and other needed small molecules. Glycolysis can be found, if at least in part, in all organisms. Glycolysis has evolved as a catabolic anaerobic pathway that fulfills two essential functions: i) it oxidizes hexoses to generate ATP, reductants and pyruvate, and ii) it is an amphibolic pathway (pathway that involves both catabolism and anabolism) because it can reversibly produce hexoses from various low-molecular weight molecules. Because various degradation pathways feed into glycolysis at many different points, glycolysis or portions of it run in the forward or reverse direction, depending on the carbon source being utilized, in order to satisfy the cell's need for precursor metabolites. This switching of direction is possible because all but two of the enzymatic reactions comprising glycolysis are reversible, and the conversions catalyzed by the two exceptions are rendered functionally reversible by other enzymes (fructose-1,6-bisphosphatase I and phosphoenolpyruvate synthetase) that catalyze different irreversible reactions flowing in the opposite direction. About This Pathway In plants, glycolysis is the predominant pathway fueling respiration (see TCA cycle I (prokaryotic)) because, unlike animal mitochondria, plant mitochondria rarely respire fatty acids. In plants, this pathway occurs in two different subcellular locations: the cytosol and plastids, which are the sites of sucrose degradation III (sucrose invertase) and starch degradation I, respectively. Whereas the plastidic glycolysis pathway (see glycolysis I (from glucose 6-phosphate)) is identical to the conventional microbial glycolysis, the cytosolic pathway (i.e. this pathway) is slightly modified. These pathways can interact with one another though the action of highly selective transporters present in the inner plastid envelope. In chloroplasts in the dark, as well as in plastids of non-photosynthetic tissues, the primary function of glycolysis I (from glucose 6-phosphate) is the degradation of starch to generate carbon skeletons, reductants and ATP for anabolic pathways such as that of fatty acid biosynthesis initiation I via pyruvate decarboxylation to acetyl CoA. In the cytosol, the same products are generated from the degradation of sucrose. In the cytosol, there are two alternative reactions to the plastidic pathway: EC 2.7.1.90 and EC 1.2.1.9. The former represents an alternative to EC 2.7.1.11; this reaction utilizes diphosphate rather than ATP to convert β-D-fructofuranose 6-phosphate to β-D-fructofuranose 1,6-bisphosphate. The plant cytosol lacks soluble inorganic alkaline pyrophosphatases (PPiases) and, consequently, contains higher concentrations of diphosphate (up to 0.3 mM ). It has been proposed that the utilization of pyrophosphate rather than that of ATP in glycolysis is favored under nutritional Pi deprivation or oxygen deficiency [PMID 15012287]. The latter reaction, EC 1.2.1.9, provides a bypass between D-glyceraldehyde 3-phosphate and 3-phospho-D-glycerate, which allows for their conversion without phosphorylation by a non-phosphorylating glyceraldehyde 3-P dehydrogenase [PMID 15012287, 16927206]. This reaction produces NADPH but not ATP.

Reaction steps:
1. ATP + β-D-fructofuranose 6-phosphate => H+ + ADP + β-D-fructofuranose 1,6-bisphosphate (EC 2.7.1.11; 6PFRUCTPHOS-RXN)
   enzyme: 6-phosphofructokinase, encoded by CLCG11G005340, CLCG03G015980, CLCG07G013400, CLCG07G013440, CLCG07G016970, CLCG01G021080, CLCG08G014870, CLCG10G008720
2. β-D-fructofuranose 6-phosphate + diphosphate => H+ + phosphate + β-D-fructofuranose 1,6-bisphosphate (EC 2.7.1.90; 2.7.1.90-RXN)
   enzyme: diphosphate:fructose-6-phosphate 1-phosphotransferase, encoded by CLCG11G019100, CLCG01G009730, CLCG01G021630, CLCG09G001500, CLCG05G013050
3. β-D-fructofuranose 1,6-bisphosphate <=> glycerone phosphate + D-glyceraldehyde 3-phosphate (EC 4.1.2.13; F16ALDOLASE-RXN)
   enzyme: fructose-bisphosphate aldolase, encoded by CLCG10G019280, CLCG11G003870, CLCG04G009790, CLCG01G005990, CLCG09G021610
   follows step 1
4. glycerone phosphate <=> D-glyceraldehyde 3-phosphate (EC 5.3.1.1; TRIOSEPISOMERIZATION-RXN)
   enzyme: triose-phosphate isomerase, encoded by CLCG04G004870, CLCG02G011400, CLCG02G020140
5. D-glyceraldehyde 3-phosphate + phosphate + NAD+ <=> H+ + 3-phospho-D-glyceroyl phosphate + NADH (EC 1.2.1.12; GAPOXNPHOSPHN-RXN)
   enzyme: glyceraldehyde-3-phosphate dehydrogenase, encoded by CLCG11G006840, CLCG11G018880, CLCG02G018680, CLCG03G003570, CLCG05G012430, CLCG09G022760
   follows step 3
6. 3-phospho-D-glyceroyl phosphate + ADP <=> 3-phospho-D-glycerate + ATP (EC 2.7.2.3; PHOSGLYPHOS-RXN)
   enzyme: phosphoglycerate kinase, encoded by CLCG10G020170, CLCG02G018670, CLCG09G022730
7. D-glyceraldehyde 3-phosphate + NADP+ + H2O => 2 H+ + 3-phospho-D-glycerate + NADPH (EC 1.2.1.9; 1.2.1.9-RXN)
   enzyme: NADP-dependent glyceraldehyde-3-phosphate dehydrogenase, encoded by CLCG02G017120
   follows step 4
8. 3-phospho-D-glycerate <=> 2-phospho-D-glycerate (EC 5.4.2.12; 3PGAREARR-RXN)
   enzyme: 2,3-bisphosphoglycerate-independent phosphoglycerate mutase, encoded by CLCG11G005190, CLCG04G005090
   follows step 6
9. 2-phospho-D-glycerate <=> phosphoenolpyruvate + H2O (EC 4.2.1.11; 2PGADEHYDRAT-RXN)
   enzyme: enolase, encoded by CLCG06G015210, CLCG04G009740, CLCG03G001020, CLCG03G001050
10. H+ + phosphoenolpyruvate + ADP => pyruvate + ATP (EC 2.7.1.40; PEPDEPHOS-RXN)
   enzyme: pyruvate kinase, encoded by CLCG06G006570, CLCG11G012790, CLCG04G009680, CLCG02G024460, CLCG05G008570, CLCG09G012250, CLCG10G009990

Genes (44): CLCG11G005340, CLCG03G015980, CLCG07G013400, CLCG07G013440, CLCG07G016970, CLCG01G021080, CLCG08G014870, CLCG10G008720, CLCG11G019100, CLCG01G009730, CLCG01G021630, CLCG09G001500, CLCG05G013050, CLCG10G019280, CLCG11G003870, CLCG04G009790, CLCG01G005990, CLCG09G021610, CLCG04G004870, CLCG02G011400, CLCG02G020140, CLCG11G006840, CLCG11G018880, CLCG02G018680, CLCG03G003570, CLCG05G012430, CLCG09G022760, CLCG10G020170, CLCG02G018670, CLCG09G022730, CLCG02G017120, CLCG11G005190, CLCG04G005090, CLCG06G015210, CLCG04G009740, CLCG03G001020, CLCG03G001050, CLCG06G006570, CLCG11G012790, CLCG04G009680, CLCG02G024460, CLCG05G008570, CLCG09G012250, CLCG10G009990
